Organism: Subdoligranulum variabile DSM 15176. Proteins placed by automatic annotation (unreviewed entries).

Sub-pathway: L-leucine from 3-methyl-2-oxobutanoate
Step 1 of 4: 2-isopropylmalate synthase (EC 2.3.3.13). Genes: leuA (SUBVAR_05645, D1PMT1)
  3-methyl-2-oxobutanoate + acetyl-CoA + H2O = (2S)-2-isopropylmalate + CoA + H(+) [RHEA:21524]
Step 2 of 4: 3-isopropylmalate dehydratase (EC 4.2.1.33). Genes: leuD (SUBVAR_05643, D1PMS9), leuC (SUBVAR_05644, D1PMT0)
  (2R,3S)-3-isopropylmalate = (2S)-2-isopropylmalate [RHEA:32287]
Step 3 of 4: 3-isopropylmalate dehydrogenase (EC 1.1.1.85). Genes: leuB (SUBVAR_05642, D1PMS8)
  (2R,3S)-3-isopropylmalate + NAD(+) = 4-methyl-2-oxopentanoate + CO2 + NADH [RHEA:32271]
Step 4 of 4: branched-chain-amino-acid transaminase (EC 2.6.1.42). Genes: ilvE (SUBVAR_06287, D1PPH2)
  L-leucine + 2-oxoglutarate = 4-methyl-2-oxopentanoate + L-glutamate [RHEA:18321]
  L-isoleucine + 2-oxoglutarate = (S)-3-methyl-2-oxopentanoate + L-glutamate [RHEA:24801]
  L-valine + 2-oxoglutarate = 3-methyl-2-oxobutanoate + L-glutamate [RHEA:24813]

Pathway: L-leucine biosynthesis (amino-acid biosynthesis) in Subdoligranulum variabile DSM 15176.
